L-leucine biosynthesis in Ligilactobacillus apodemi DSM 16634 = JCM 16172

Class: Amino-acid biosynthesis. Proteins placed by automatic annotation (unreviewed entries).

Sub-pathway: L-leucine from 3-methyl-2-oxobutanoate
Step 4 of 4: branched-chain-amino-acid transaminase (EC 2.6.1.42). Genes: FC32_GL000056 (A0A0R1U2D9)
  L-valine + 2-oxoglutarate = 3-methyl-2-oxobutanoate + L-glutamate [RHEA:24813]
  L-isoleucine + 2-oxoglutarate = (S)-3-methyl-2-oxopentanoate + L-glutamate [RHEA:24801]
  L-leucine + 2-oxoglutarate = 4-methyl-2-oxopentanoate + L-glutamate [RHEA:18321]
